MapMan bin: Protein modification > phosphorylation > CAMK protein kinase superfamily > SNF1-related SnRK1 kinase complex > regulatory subunit betagamma
Species: Oropetium thomaeum
Database: MapMan bin assignment (PLAZA 5.0)
Identifier: 18.4.5.1.4
Parent bin: Protein modification > phosphorylation > CAMK protein kinase superfamily > SNF1-related SnRK1 kinase complex

Genes assigned to this bin (2):
- Ot_Chr4_g23591
- Ot_Chr6_g08729
